ZNF418
Organism: Rattus norvegicus (translated from human by orthology)
Evidence: text mining, prediction, high-throughput screens or automatic expansion of pathway diagrams; not curated as such by hand
Identifier: D3ZVT0
Protein name: Zinc finger protein 418

Text-mined or predicted regulation:
1. Transcription factors without a cited paper, each regulates transcription of ZNF418: E2f4, Ets1, Fos, Prdm14 [PAZAR, DoRothEA confidence D]; Setdb1 [ENCODE-proximal]